i antigen and I antigen biosynthesis in Undaria pinnatifida
Subsystem of phaeogem Undaria pinnatifida, a genome-scale metabolic model of Undaria pinnatifida. It holds 3 reactions and 3 genes.

1. GalT
   UDP-α-D-galactose + an N-acetyl-β-D-glucosaminyl-R → a type 2 histo-blood group antigen precursor disaccharide + H+ + UDP  (cytosol)
   Genes: (UNPIN0269CG0140 and UNPIN0417CG0020) or (UNPIN0867CG0060)

2. RXN-15276
   UDP-α-D-galactose + an N-acetyl-β-D-glucosaminyl-(1,3)-β-D-galactosyl-(1,4)-N-acetyl-β-D-glucosaminyl-R → an i antigen + H+ + UDP  (cytosol)
   Genes: (UNPIN0269CG0140 and UNPIN0417CG0020) or (UNPIN0867CG0060)

3. RXN-15278
   UDP-α-D-galactose + a β-D-Gal-(1→4)-β-D-GlcNAc-(1→3)-[β-D-GlcNAc-(1→6)]-β-D-Gal-(1→4)-β-D-GlcNAc-R → an I antigen + H+ + UDP  (cytosol)
   Genes: (UNPIN0269CG0140 and UNPIN0417CG0020) or (UNPIN0867CG0060)